Organism: Christensenella hongkongensis. Proteins placed by automatic annotation (unreviewed entries).

Member: pyridoxal 5'-phosphate synthase (glutamine hydrolyzing) (EC 4.3.3.6). Genes: pdxS (CHK_0316, A0A0M2NJ61)
  aldehydo-D-ribose 5-phosphate + D-glyceraldehyde 3-phosphate + L-glutamine = pyridoxal 5'-phosphate + L-glutamate + phosphate + 3 H2O + H(+) [RHEA:31507]
Member: pyridoxal 5'-phosphate synthase (glutamine hydrolyzing) (EC 4.3.3.6); glutaminase (EC 3.5.1.2). Genes: pdxT (CHK_0315, A0A0M2NP72)
  aldehydo-D-ribose 5-phosphate + D-glyceraldehyde 3-phosphate + L-glutamine = pyridoxal 5'-phosphate + L-glutamate + phosphate + 3 H2O + H(+) [RHEA:31507]
  L-glutamine + H2O = L-glutamate + NH4(+) [RHEA:15889]

Pathway: pyridoxal 5'-phosphate biosynthesis (cofactor biosynthesis) in Christensenella hongkongensis.
